# Cell cycle organisation > organellar DNA replication > single-stranded DNA (ssDNA) maintenance > ssDNA-binding protein (SSB)

Organism: Lonicera japonica
Source: MapMan bin assignment (PLAZA 5.0)

Genes assigned to this bin (2):
- Lj9A432T69
- Lj9P203T13

Identifier: 13.5.5.1
Parent bin: Cell cycle organisation > organellar DNA replication > single-stranded DNA (ssDNA) maintenance
